NAD Metabolism in Paracoccus alkenifer DSM 11593
Subsystem of EMBL GEMs Paracoccus alkenifer DSM 11593, a genome-scale metabolic model of Paracoccus alkenifer DSM 11593. It holds 5 reactions and 2 genes.
The model file names no subsystems; reactions are grouped by the subsystem or pathway that their identifiers have in BiGG, VMH, KEGG or MetaCyc, so a group may be only a fragment of its pathway.

1. Nicotinate-mononucleotide adenylyltransferase, EC 6.3.5.1
   ATP + Deamino-NAD+ + L-Glutamine + H2O -> AMP + L-Glutamate + H+ + Nicotinamide adenine dinucleotide + Diphosphate  (cytosol)
   Genes: WP_090847764.1

2. Nicotinamide ribonucleotide phosphohydrolase, EC 3.1.3.5
   H2O + NMN -> Phosphate + N Ribosylnicotinamide C11H15N2O5  (cytosol)
   Genes: WP_090845460.1

3. Purine nucleoside phosphorylase, EC 2.4.2.1
   Phosphate + N Ribosylnicotinamide C11H15N2O5 <-> H+ + Nicotinamide + Alpha-D-Ribose 1-phosphate  (cytosol)

4. Nicotinate D-ribonucleotide synthase (ATP), EC 2.7.1.173
   ATP + Nicotinate D-ribonucleoside -> ADP + H+ + Nicotinate D-ribonucleotide  (cytosol)
   Genes: WP_090845460.1

5. 5'-nucleotidase, EC 3.1.3.5
   H2O + Nicotinate D-ribonucleotide -> Phosphate + Nicotinate D-ribonucleoside  (cytosol)